Fatty acid beta-oxidation in Pseudoalteromonas phenolica

Class: Lipid metabolism. Proteins placed by automatic annotation (unreviewed entries).

Member: long-chain-acyl-CoA dehydrogenase (EC 1.3.8.8); medium-chain acyl-CoA dehydrogenase (EC 1.3.8.7). Genes: PP2015_2085 (A0A0S2K251), PP2015_4144 (A0A0S2K984)
  a long-chain 2,3-saturated fatty acyl-CoA + oxidized [electron-transfer flavoprotein] + H(+) = a long-chain (2E)-enoyl-CoA + reduced [electron-transfer flavoprotein] [RHEA:17721]
  a medium-chain 2,3-saturated fatty acyl-CoA + oxidized [electron-transfer flavoprotein] + H(+) = a medium-chain (2E)-enoyl-CoA + reduced [electron-transfer flavoprotein] [RHEA:14477]
Member: acetyl-CoA C-acyltransferase (EC 2.3.1.16). Genes: fadA (PP2015_9, A0A0S2JWX5), fadI (PP2015_2390, A0A0S2K494)
  an acyl-CoA + acetyl-CoA = a 3-oxoacyl-CoA + CoA [RHEA:21564]
Member: 3-hydroxyacyl-CoA dehydrogenase (EC 1.1.1.35). Genes: PP2015_10 (A0A0S2JWV1), PP2015_2389 (A0A0S2K4L0)
  a (3S)-3-hydroxyacyl-CoA + NAD(+) = a 3-oxoacyl-CoA + NADH + H(+) [RHEA:22432]
